Psmd3
Organism: Mus musculus (translated from human by orthology)
Identifier: P14685
Protein name: 26S proteasome non-ATPase regulatory subunit 3

Regulation collected from pathway and interaction resources:
1. Csnk2a1 (Casein kinase II subunit alpha) acts on Psmd3 [PhosphoSite; PMID 30348842]
2. Signalling regulators without a cited paper, each inhibits Psmd3: Snca [Wang]
3. Ar (Androgen receptor) regulates transcription of Psmd3 [HTRIdb; PMID 20610535]
4. Brca2 (Breast cancer type 2 susceptibility protein homolog) regulates transcription of Psmd3 [TRRUST; PMID 17563742]
5. Phosphorylation at Ser6 by Csnk2a1 [PhosphoSite]
6. Binding partners, no direction known: Brca2 [SPIKE; PMID 17563742]; Psma1 [Macrophage, Wang; PMID 15653075, 9620878, 9741626]; Psma2 [HINT, Macrophage, Wang; PMID 33961781, 35271311, 15653075, 9620878, 9741626]; Psma3 [Macrophage, Wang; PMID 15653075, 9620878, 9741626]; Psma4 [Macrophage, Wang; PMID 15653075, 9620878, 9741626]; Psma5 [Macrophage, Wang; PMID 15653075, 9620878, 9741626]; Psma7 [Macrophage, Wang; PMID 15653075, 9620878, 9741626]; Psmb1 [Macrophage, Wang; PMID 9620878, 9741626]; Psmb10 [Macrophage, Wang; PMID 15653075]; Psmb2 [Macrophage, Wang; PMID 9620878, 9741626]; Psmb3 [HINT, Macrophage, Wang; PMID 33961781, 35271311, 15653075, 9620878, 9741626]; Psmb4 [HINT, Macrophage, Wang; PMID 33961781, 35271311, 15653075, 9620878, 9741626]; Psmb5 [Macrophage, Wang; PMID 9620878, 9741626]; Psmb6 [Macrophage, Wang; PMID 15653075, 9620878, 9741626]; Psmb7 [Macrophage, Wang; PMID 15653075, 9620878, 9741626]; Psmb8 [Macrophage, Wang; PMID 15653075, 9620878, 9741626]; Psmb9 [Macrophage, Wang; PMID 15653075]; Psmc1 [HINT, Macrophage, Wang; PMID 26496610, 30479383, 33961781, 35271311, 9476896]; Psmc2 [Macrophage, Wang; PMID 9476896]; Psmc3 [HINT, Macrophage, Wang; PMID 33961781, 35271311, 9476896]; Psmc4 [HINT, Macrophage, Wang; PMID 27791164, 28292943, 29636472, 30479383, 32783951, 33961781, 35271311, 35477760, 35858375, 9476896]; Psmc5 [HINT, Macrophage, Wang; PMID 19490896, 27428775, 27791164, 28292943, 29636472, 30479383, 32783951, 33961781, 35271311, 35477760, 35858375, 9476896]; Psmc6 [HINT, Macrophage, Wang; PMID 33961781, 35271311, 9476896]; Psmd1 [HINT, Macrophage, Wang; PMID 27342858, 27428775, 27791164, 28292943, 29636472, 30479383, 32783951, 33961781, 35271311, 35477760, 35858375, 9476896]; Psmd10 [HINT, IntAct, SPIKE, Wang; PMID 17353931, 33961781, 35271311, 17145710]; Psmd11 [HINT, Macrophage, Wang; PMID 27342858, 27428775, 27791164, 29636472, 30479383, 32783951, 33961781, 35271311, 35477760, 35858375, 9476896]; Psmd12 [HINT, Wang; PMID 33961781, 35271311]; Psmd13 [HINT, IntAct, Macrophage, SPIKE, Wang; PMID 17353931, 33961781, 35271311, 9476896]; Psmd14 [HINT, Wang; PMID 19615732, 26496610, 27342858, 27428775, 27791164, 28292943, 29636472, 30479383, 33961781, 35477760, 35858375]; Psmd2 [HINT, IntAct, Macrophage, Wang; PMID 33961781, 35271311, 25036637, 9476896]
7. Binding partners, no direction known: Psmd4 [HINT, IntAct, Macrophage, SPIKE, Wang; PMID 16990800, 33961781, 35271311, 9476896]; Psmd5 [HINT, Macrophage, Wang; PMID 19490896, 33961781, 9476896]; Psmd6 [HINT, IntAct, Macrophage, SPIKE, Wang; PMID 17353931, 27342858, 27428775, 27791164, 28292943, 28541292, 29636472, 30479383, 32783951, 33961781, 35271311, 35477760, 35858375, 9476896, 17145710]; Psmd7 [HINT, Macrophage, Wang; PMID 19615732, 27342858, 27428775, 27791164, 28292943, 28541292, 29636472, 30479383, 32783951, 33961781, 35271311, 35477760, 35858375, 9476896]; Psmd8 [HINT, Macrophage, Wang; PMID 27342858, 27428775, 27791164, 28292943, 28541292, 29636472, 30479383, 32783951, 33961781, 35477760, 35858375, 9476896]; Psmd9 [HINT, Wang; PMID 33961781, 35271311]; Sem1 [HINT, IntAct, Lit-BM-17, Wang; PMID 17563742, 27342858, 27428775, 27791164, 28541292, 29636472, 30479383, 32783951, 35271311, 35477760, 35858375, 25416956, 15610744, 16239144, 18775730, 24515614]; Traf6 [CancerCellMap, InnateDB, NetPath, SPIKE, Wang; PMID 14743216, 17145710]; Uchl5 [HINT, Wang; PMID 18922472, 19490896, 19615732, 33961781, 35271311]; Zbtb43 [HuRI, IntAct; PMID 25416956, 31515488, 32296183]